EMBL GEMs Mahella australiensis 50 1 BON: Histidine metabolism
Organism: Mahella australiensis 50 1 BON
8 reactions and 11 genes.
The model file names no subsystems; reactions are grouped by the subsystem or pathway that their identifiers have in BiGG, VMH, KEGG or MetaCyc, so a group may be only a fragment of its pathway.

1. Histidinol-phosphatase (HISTP), EC 3.1.3.15
   H2O + L-Histidinol phosphate → L-Histidinol + Phosphate  (cytosol)
   Genes: WP_013779911.1 or WP_013781440.1

2. Histidinol dehydrogenase (HISTD), EC 1.1.1.23
   H2O + L-Histidinol + 2 NAD+ → 3 H+ + L-Histidine + 2 NADH  (cytosol)
   Genes: WP_013779915.1

3. 1-(5-phosphoribosyl)-5-[(5-phosphoribosylamino)methylideneamino)imidazole-4-carboxamide isomerase (PRMICI), EC 5.3.1.16
   1-(5-Phosphoribosyl)-5-[(5-phosphoribosylamino)methylideneamino]imidazole-4-carboxamide ⇌ 5-[(5-phospho-1-deoxyribulos-1-ylamino)methylideneamino]-1-(5-phosphoribosyl)imidazole-4-carboxamide  (cytosol)
   Genes: WP_013779918.1

4. Imidazole-glycerol-3-phosphate synthase (IG3PS), EC 4.1.3.-
   L-Glutamine + 5-[(5-phospho-1-deoxyribulos-1-ylamino)methylideneamino]-1-(5-phosphoribosyl)imidazole-4-carboxamide → 5-Amino-1-(5-Phospho-D-ribosyl)imidazole-4-carboxamide + D-erythro-1-(Imidazol-4-yl)glycerol 3-phosphate + L-Glutamate + H+  (cytosol)
   Genes: WP_013779919.1 or (WP_013779917.1 and WP_013779919.1)

5. Imidazoleglycerol-phosphate dehydratase (IGPDH), EC 4.2.1.19
   D-erythro-1-(Imidazol-4-yl)glycerol 3-phosphate → H2O + 3-(Imidazol-4-yl)-2-oxopropyl phosphate  (cytosol)
   Genes: WP_013779916.1

6. Phosphoribosylpyrophosphate synthetase (PRPPS), EC 2.7.6.1
   ATP + Alpha-D-Ribose 5-phosphate ⇌ AMP + H+ + 5-Phospho-alpha-D-ribose 1-diphosphate  (cytosol)
   Genes: WP_013780639.1 or WP_013782090.1

7. ATP phosphoribosyltransferase (ATPPRT), EC 2.4.2.17
   ATP + 5-Phospho-alpha-D-ribose 1-diphosphate → Diphosphate + 1-(5-Phosphoribosyl)-ATP  (cytosol)
   Genes: WP_013779914.1

8. Phosphoribosyl-ATP pyrophosphatase (PRATPP), EC 3.6.1.31
   H2O + 1-(5-Phosphoribosyl)-ATP → H+ + Diphosphate + 1-(5-Phosphoribosyl)-AMP  (cytosol)
   Genes: WP_013779920.1

Genes: WP_013779914.1, WP_013779915.1, WP_013779911.1, WP_013781440.1, WP_013779919.1, WP_013779917.1, WP_013779916.1, WP_013779920.1, WP_013779918.1, WP_013780639.1, WP_013782090.1